4 hydroxyphenylacetate catabolism in Pajaroellobacter abortibovis BTF92 0548A 99 0131
Subsystem of EMBL GEMs Pajaroellobacter abortibovis BTF92 0548A 99 0131, a genome-scale metabolic model of Pajaroellobacter abortibovis BTF92 0548A 99 0131. It holds 6 reactions and 2 genes.
The model file names no subsystems; reactions are grouped by the subsystem or pathway that their identifiers have in BiGG, VMH, KEGG or MetaCyc, so a group may be only a fragment of its pathway.

1. 4 hydroxyphenylacetate 3 monooxygenase FADH2 (4HOXPACMOF), EC 1.14.14.9
   FADH2 + O2 + 4-Hydroxyphenylacetate -> FAD + H2O + 3-4-Dihydroxyphenylacetate  (cytosol)
   Genes: WP_075276434.1

2. 3 4 dihydroxyphenylacetate 2 3 dioxygenase (DHPDO), EC 1.13.11.15
   O2 + 3-4-Dihydroxyphenylacetate -> H+ + 2-Hydroxy-5-carboxymethylmuconate-Semialdehyde  (cytosol)
   Genes: WP_075277380.1

3. 4 hydroxyphenylacetate 3 monooxygenase nadh (HPA3MO), EC 1.14.14.9
   H+ + NADH + O2 + 4-Hydroxyphenylacetate -> H2O + NAD+ + 3-4-Dihydroxyphenylacetate  (cytosol)
   Genes: WP_075276434.1

4. 5 carboxy 2 oxohept 3 enedioate decarboxylation (OPTCCL)
   H+ + 5-Carboxy-2-oxohept-3-enedioate -> CO2 + 2-Hydroxyhepta-2-4-dienedioate  (cytosol)

5. 2hh24dd hydratase (2HH24DDH)
   H2O + 2-Hydroxyhepta-2-4-dienedioate -> 4-Hydroxy-2-ketopimelate  (cytosol)

6. 4h2kpi Lyase (4H2KPILY), EC 4.1.2.52
   4-Hydroxy-2-ketopimelate -> Pyruvate + Succinic semialdehyde  (cytosol)